MapMan bin: Solute transport > primary active transport > P-type ATPase superfamily > P4 family > phospholipid flippase complex
Species: Miscanthus sinensis
Database: MapMan bin assignment (PLAZA 5.0)
Identifier: 24.1.2.4.1
Parent bin: Solute transport > primary active transport > P-type ATPase superfamily > P4 family
Child terms with annotated genes: Solute transport > primary active transport > P-type ATPase superfamily > P4 family > phospholipid flippase complex > P4-type ATPase component ALA (24); Solute transport > primary active transport > P-type ATPase superfamily > P4 family > phospholipid flippase complex > regulatory component ALIS (13)

Solute transport > primary active transport > P-type ATPase superfamily > P4 family > phospholipid flippase complex > P4-type ATPase component ALA (24):
Misin01G228100, Misin01G363100, Misin01G368800, Misin01G368900, Misin02G220800, Misin02G344700, Misin02G358500, Misin03G306100, Misin03G306200, Misin03G306600, Misin04G338600, Misin05G129000, Misin06G111900, Misin07G322100, Misin11G045000, Misin12G046800, Misin12G047400, Misin13G087500, Misin17G000300, Misin18G139800, Misin18G167600, Misin19G140100, Misin19G161500, MisinT008100

Solute transport > primary active transport > P-type ATPase superfamily > P4 family > phospholipid flippase complex > regulatory component ALIS (13):
- Misin19G221300
- Misin01G506900
- Misin18G219200
- Misin02G485400
- Misin08G059400
- Misin04G278900
- Misin07G056600
- Misin02G045600
- Misin03G250600
- Misin17G211300
- Misin04G279000
- Misin01G058700
- Misin02G071400
